# Quorum sensing - Vibrio europaeus
KEGG pathway veu02024
Organism: Vibrio europaeus (Prokaryotes > Bacteria > other Gammaproteobacteria > Vibrio)
Genes are placed on KEGG's reference pathway by orthology. The organism may not use every step.
Class: Cellular Processes > Cellular community - prokaryotes

Interactions and regulation (reference wiring, genes placed by orthology):
  luxS is linked to the complex of IXK98_07870 [luxQ]/IXK98_17370 [luxQ] + IXK98_07865 [luxP] via AI-2.
  The complex of IXK98_07870 [luxQ]/IXK98_17370 [luxQ] + IXK98_07865 [luxP] activates IXK98_19675 [luxU] by phosphorylation.
  IXK98_19675 [luxU] activates IXK98_19680 [luxO] by phosphorylation.
  IXK98_14510 [ainS] is linked to IXK98_14500 [luxN]/IXK98_14505 [luxN] via N-(3-Hydroxybutanoyl)-L-homoserine lactone.
  IXK98_14500 [luxN]/IXK98_14505 [luxN] activates IXK98_19675 [luxU] by phosphorylation.
  cqsA is linked to IXK98_07120 [cqsS] via CAI-1.
  IXK98_07120 [cqsS] activates IXK98_19675 [luxU] by phosphorylation.
  IXK98_22965 [aphA] represses expression of IXK98_10920 [hapR].
  luxS is linked to R-THMF (relation type not given).
  crp induces expression of zur/IXK98_04645 [zur].

Genes:
  luxS (IXK98_21845): S-ribosylhomocysteine lyase [K07173; EC 4.4.1.21]
  IXK98_07865: autoinducer 2-binding periplasmic protein LuxP [K10910]
  IXK98_07870: response regulator [K10909; EC 2.7.13.3, 3.1.3.-]
  IXK98_17370: response regulator [K10909; EC 2.7.13.3, 3.1.3.-]
  IXK98_14510: acyl-homoserine-lactone synthase [K13062; EC 2.3.1.184]
  IXK98_14500: hybrid sensor histidine kinase/response regulator [K15850; EC 2.7.13.3, 3.1.3.-]
  IXK98_14505: response regulator [K15850; EC 2.7.13.3, 3.1.3.-]
  cqsA (IXK98_07125): quorum-sensing autoinducer CAI-1 synthase [K10915; EC 2.3.-.-]
  IXK98_07120: hybrid sensor histidine kinase/response regulator [K10916; EC 2.7.13.3, 3.1.3.-]
  IXK98_19675: Hpt domain-containing protein [K10911]
  IXK98_19680: sigma-54-dependent Fis family transcriptional regulator [K10912]
  hfq (IXK98_22540): RNA chaperone Hfq [K03666]
  IXK98_10920: TetR/AcrR family transcriptional regulator [K10913]
  IXK98_22965: PadR family transcriptional regulator [K10917]
  IXK98_17760: anthranilate synthase component 1 [K01657; EC 4.1.3.27]
  IXK98_17765: aminodeoxychorismate/anthranilate synthase component II [K01658; EC 4.1.3.27]
  aroG (IXK98_05575): 3-deoxy-7-phosphoheptulonate synthase AroG [K01626; EC 2.5.1.54]
  IXK98_11360: 3-deoxy-7-phosphoheptulonate synthase [K01626; EC 2.5.1.54]
  IXK98_15785: 3-deoxy-7-phosphoheptulonate synthase [K01626; EC 2.5.1.54]
  IXK98_03520: response regulator transcription factor [K07667]
  IXK98_00670: antibiotic biosynthesis monooxygenase [K11530; EC 5.3.1.32]
  IXK98_19700: ABC transporter substrate-binding protein [K02055]
  IXK98_19715: ABC transporter permease [K02053]
  IXK98_19710: ABC transporter permease subunit [K02054]
  IXK98_19720: ABC transporter ATP-binding protein [K02052]
  IXK98_11565: AMP-binding protein [K01897; EC 6.2.1.3]
  IXK98_13680: long-chain fatty acid--CoA ligase [K01897; EC 6.2.1.3]
  fadD (IXK98_19055): long-chain-fatty-acid--CoA ligase FadD [K01897; EC 6.2.1.3]
  IXK98_21680: long-chain fatty acid--CoA ligase [K01897; EC 6.2.1.3]
  crp (IXK98_09755): cAMP-activated global transcriptional regulator CRP [K10914]
  IXK98_04645: transcriptional repressor [K09823]
  zur (IXK98_10040): zinc uptake transcriptional repressor Zur [K09823]
  IXK98_17505: GTP cyclohydrolase II [K01497; EC 3.5.4.25]
  ribD (IXK98_20735): bifunctional diaminohydroxyphosphoribosylaminopyrimidine deaminase/5-amino-6-(5-phosphoribosylamino)uracil reductase RibD [K11752; EC 3.5.4.26, 1.1.1.193]
  IXK98_02585: peptide ABC transporter substrate-binding protein [K15580]
  IXK98_18580: oligopeptide ABC transporter substrate-binding protein OppA [K15580]
  IXK98_24520: peptide ABC transporter substrate-binding protein [K15580]
  oppB (IXK98_02590): oligopeptide ABC transporter permease OppB [K15581]
  oppB (IXK98_18575): oligopeptide ABC transporter permease OppB [K15581]
  IXK98_02595: ABC transporter permease subunit [K15582]
  oppC (IXK98_18570): oligopeptide ABC transporter permease OppC [K15582]
  IXK98_00560: ABC transporter ATP-binding protein [K10823]
  IXK98_02600: ATP-binding cassette domain-containing protein [K15583]
  IXK98_18565: ABC transporter ATP-binding protein [K15583]
  IXK98_02605: ATP-binding cassette domain-containing protein [K10823]
  oppF (IXK98_18560): murein tripeptide/oligopeptide ABC transporter ATP binding protein OppF [K10823]
  IXK98_06300: ABC transporter substrate-binding protein [K02035]
  IXK98_11080: ABC transporter substrate-binding protein [K02035]
  IXK98_23685: ABC transporter substrate-binding protein [K02035]
  IXK98_06305: ABC transporter permease [K02033]
  IXK98_11075: ABC transporter permease [K02033]
  IXK98_23680: ABC transporter permease [K02033]
  IXK98_06310: ABC transporter permease [K02034]
  IXK98_11070: ABC transporter permease [K02034]
  IXK98_23675: ABC transporter permease [K02034]
  IXK98_04045: ABC transporter ATP-binding protein [K02031]
  IXK98_06315: ABC transporter ATP-binding protein [K02031]
  IXK98_11065: ABC transporter ATP-binding protein [K02031]
  IXK98_23690: ABC transporter ATP-binding protein [K02031]
  IXK98_04040: ABC transporter ATP-binding protein [K02032]
  IXK98_11060: ABC transporter ATP-binding protein [K02032]
  yidC (IXK98_08680): membrane protein insertase YidC [K03217]
  IXK98_03090: S8 family peptidase [K14645; EC 3.4.21.-]
  IXK98_12235: S8 family serine peptidase [K14645; EC 3.4.21.-]
  secE (IXK98_22725): preprotein translocase subunit SecE [K03073]
  secG (IXK98_21335): preprotein translocase subunit SecG [K03075]
  secY (IXK98_09940): preprotein translocase subunit SecY [K03076]
  yajC (IXK98_11850): preprotein translocase subunit YajC [K03210]
  secA (IXK98_21055): preprotein translocase subunit SecA [K03070; EC 7.4.2.8]
  ftsY (IXK98_23250): signal recognition particle-docking protein FtsY [K03110]
  secB (IXK98_22980): protein-export chaperone SecB [K03071]
  ffh (IXK98_10810): signal recognition particle protein [K03106; EC 3.6.5.4]
  IXK98_04375: VCBS domain-containing protein
